Nuak2
Organism: Rattus norvegicus (translated from human by orthology)
Modification: phosphorylation

Substrates and sites (the sources may list a subunit or partner of the modifying enzyme):
Lats1: Ser464 [HPRD, PhosphoSite, REACH, RLIMS-P, SIGNOR, Sparser, dbPTM, phosphoELM; PMID 19927127, 18669648, 18691976, 19369195, 19413330, 19690332]